D-glucarate degradation in Glutamicibacter mishrai

Class: Carbohydrate acid metabolism. Proteins placed by automatic annotation (unreviewed entries).

Sub-pathway: 2,5-dioxopentanoate from D-glucarate
Step 2 of 2: 5-dehydro-4-deoxyglucarate dehydratase (EC 4.2.1.41). Genes: kdgD (D3791_05315, A0A6H0SKT3)
  5-dehydro-4-deoxy-D-glucarate + H(+) = 2,5-dioxopentanoate + CO2 + H2O [RHEA:24608]
